A KEGG organism pathway
Organism: Cebus imitator (Panamanian white-faced capuchin) (Eukaryotes > Animals > Mammals > Primates)
Projected from a reference pathway through KEGG orthologs, so not all of it need apply to this organism.

## Genes
  CDK7 (108303660): cyclin-dependent kinase 7 isoform X1 [K02202; EC 2.7.11.22, 2.7.11.23]
  POLE (108292638): DNA polymerase epsilon catalytic subunit A [K02324; EC 2.7.7.7]
  POLE2 (108287967): DNA polymerase epsilon subunit 2 isoform X1 [K02325; EC 2.7.7.7]
  POLE3 (108305602): DNA polymerase epsilon subunit 3 [K02326; EC 2.7.7.7]
  POLD1 (108291996): DNA polymerase delta catalytic subunit [K02327; EC 2.7.7.7]
  POLD2 (108293786): DNA polymerase delta subunit 2 [K02328]
  POLR2A (108306573): DNA-directed RNA polymerase II subunit RPB1 isoform X1 [K03006; EC 2.7.7.6]
  POLR2L (108288766): DNA-directed RNA polymerases I, II, and III subunit RPABC5 [K03007]
  POLR2J (108307940): DNA-directed RNA polymerase II subunit RPB11-a [K03008]
  108285302: DNA-directed RNA polymerases I, II, and III subunit RPABC4-like [K03009]
  POLR2K (108286885): DNA-directed RNA polymerases I, II, and III subunit RPABC4 [K03009]
  108317215: DNA-directed RNA polymerases I, II, and III subunit RPABC4-like [K03009]
  108318591: DNA-directed RNA polymerases I, II, and III subunit RPABC4 [K03009]
  POLR2B (108292385): DNA-directed RNA polymerase II subunit RPB2 isoform X1 [K03010; EC 2.7.7.6]
  POLR2C (108285437): DNA-directed RNA polymerase II subunit RPB3 [K03011]
  POLR2D (108317765): DNA-directed RNA polymerase II subunit RPB4 [K03012]
  POLR2E (108293162): DNA-directed RNA polymerases I, II, and III subunit RPABC1 isoform X1 [K03013]
  POLR2F (108289499): DNA-directed RNA polymerases I, II, and III subunit RPABC2 isoform X1 [K03014]
  POLR2G (108286202): DNA-directed RNA polymerase II subunit RPB7 [K03015]
  108294859: DNA-directed RNA polymerase II subunit RPB7 [K03015]
  POLR2H (108311081): DNA-directed RNA polymerases I, II, and III subunit RPABC3 isoform X1 [K03016]
  108281437: DNA-directed RNA polymerase II subunit RPB9-like [K03017]
  POLR2I (108287923): DNA-directed RNA polymerase II subunit RPB9 [K03017]
  108307710: DNA-directed RNA polymerase II subunit RPB9-like [K03017]
  GTF2H1 (108302277): general transcription factor IIH subunit 1 isoform X1 [K03141]
  108291593: LOW QUALITY PROTEIN: general transcription factor IIH subunit 2-like [K03142]
  108303673: general transcription factor IIH subunit 2 isoform X1 [K03142]
  GTF2H3 (108315196): general transcription factor IIH subunit 3 isoform X1 [K03143]
  GTF2H4 (108290591): general transcription factor IIH subunit 4 [K03144]
  POLD3 (108307577): DNA polymerase delta subunit 3 isoform X1 [K03504]
  POLD4 (108310364): DNA polymerase delta subunit 4 [K03505]
  RBX1 (108290508): E3 ubiquitin-protein ligase RBX1 [K03868; EC 2.3.2.32]
  PCNA (108300993): proliferating cell nuclear antigen [K04802]
  CCNH (108288918): cyclin-H isoform X1 [K06634]
  RPA1 (108313317): replication protein A 70 kDa DNA-binding subunit isoform X3 [K07466]
  108317665: replication protein A 70 kDa DNA-binding subunit isoform X1 [K07466]
  DDB2 (108304850): DNA damage-binding protein 2 isoform X1 [K10140]
  ERCC8 (108283060): DNA excision repair protein ERCC-8 isoform X2 [K10570]
  CUL4A (108284445): cullin-4A [K10609]
  CUL4B (108294444): cullin-4B isoform X1 [K10609]
  DDB1 (108297191): DNA damage-binding protein 1 isoform X2 [K10610]
  108283761: LOW QUALITY PROTEIN: replication protein A 32 kDa subunit-like [K10739]
  RPA2 (108308613): replication protein A 32 kDa subunit [K10739]
  RPA3 (108301806): replication protein A 14 kDa subunit [K10740]
  119468224: replication protein A 14 kDa subunit-like [K10740]
  RPA4 (108317865): replication protein A 30 kDa subunit [K10741]
  LIG1 (108283863): DNA ligase 1 isoform X1 [K10747; EC 6.5.1.1, 6.5.1.6, 6.5.1.7]
  RFC1 (108303443): replication factor C subunit 1 [K10754]
  RFC2 (108307887): replication factor C subunit 2 [K10755]
  RFC4 (108311120): replication factor C subunit 4 [K10755]
  RFC5 (108305046): replication factor C subunit 5 [K10756]
  RFC3 (108310785): replication factor C subunit 3 [K10756]
  XPC (108286912): DNA repair protein complementing XP-C cells isoform X1 [K10838]
  RAD23A (108282026): UV excision repair protein RAD23 homolog A isoform X1 [K10839]
  RAD23B (108282574): UV excision repair protein RAD23 homolog B [K10839]
  CETN2 (108284227): centrin-2 [K10840]
  ERCC6 (108286691): DNA excision repair protein ERCC-6 isoform X1 [K10841]
  MNAT1 (108308201): CDK-activating kinase assembly factor MAT1 [K10842]
  ERCC3 (108297961): general transcription and DNA repair factor IIH helicase subunit XPB isoform X1 [K10843; EC 5.6.2.4]
  ERCC2 (108285343): general transcription and DNA repair factor IIH helicase subunit XPD isoform X1 [K10844; EC 5.6.2.3]
  GTF2H5 (108311194): general transcription factor IIH subunit 5 [K10845]
  ERCC5 (108284640): DNA repair protein complementing XP-G cells [K10846]
  XPA (108303902): DNA repair protein complementing XP-A cells [K10847]
  ERCC4 (108312205): DNA repair endonuclease XPF [K10848; EC 3.1.-.-]
  ERCC1 (108285348): DNA excision repair protein ERCC-1 isoform X3 [K10849]
  POLR2M (108292726): DNA-directed RNA polymerase II subunit GRINL1A [K21987]
  108294765: DNA-directed RNA polymerase II subunit GRINL1A [K21987]
  UVSSA (108311563): UV-stimulated scaffold protein A isoform X1 [K23720]

Name of this pathway: Nucleotide excision repair - Cebus imitator (Panamanian white-faced capuchin)
KEGG pathway cimi03420
Class: Genetic Information Processing > Replication and repair
